Organism: Fructilactobacillus fructivorans. Proteins placed by automatic annotation (unreviewed entries).

Sub-pathway: D-ribose 5-phosphate from beta-D-ribopyranose
Step 2 of 2: ribokinase (EC 2.7.1.15); ribose-5-phosphate isomerase (EC 5.3.1.6). Genes: rbsK (LfDm3_0386, A0A0C1PNW7)
  D-ribose + ATP = D-ribose 5-phosphate + ADP + H(+) [RHEA:13697]
  aldehydo-D-ribose 5-phosphate = D-ribulose 5-phosphate [RHEA:14657]

Pathway: D-ribose degradation (carbohydrate metabolism) in Fructilactobacillus fructivorans.
